One subsystem of EMBL GEMs Sphingomonas haloaromaticamans P3, a genome-scale metabolic model of Sphingomonas haloaromaticamans P3: 7 reactions and 1 gene.
The model file names no subsystems; reactions are grouped by the subsystem or pathway that their identifiers have in BiGG, VMH, KEGG or MetaCyc, so a group may be only a fragment of its pathway.

reaction | equation | compartment | EC | gene rule | PMID
4 hydroxyphenylacetate 3 monooxygenase FADH2 | FADH2 + O2 + 4-Hydroxyphenylacetate → FAD + H2O + 3-4-Dihydroxyphenylacetate | cytosol | 1.14.14.9 | - | -
3 4 dihydroxyphenylacetate 2 3 dioxygenase | O2 + 3-4-Dihydroxyphenylacetate → H+ + 2-Hydroxy-5-carboxymethylmuconate-Semialdehyde | cytosol | 1.13.11.15 | WP_015460250.1 | -
4 carboxy 2 hydroxymuconate 6 semialdehyde dehydrogenase | H2O + NAD+ + 2-Hydroxy-5-carboxymethylmuconate-Semialdehyde → 2 H+ + NADH + 5-Carboxymethyl-2-hydroxymuconate | cytosol | 1.2.1.60 | - | -
5 carboxymethyl 2 hydroxymuconate delta isomerase | 5-Carboxymethyl-2-hydroxymuconate → 5-Carboxy-2-oxohept-3-enedioate | cytosol | 5.3.3.10 | - | -
5 carboxy 2 oxohept 3 enedioate decarboxylation | H+ + 5-Carboxy-2-oxohept-3-enedioate → CO2 + 2-Hydroxyhepta-2-4-dienedioate | cytosol | - | - | -
2hh24dd hydratase | H2O + 2-Hydroxyhepta-2-4-dienedioate → 4-Hydroxy-2-ketopimelate | cytosol | - | - | -
4h2kpi Lyase | 4-Hydroxy-2-ketopimelate → Pyruvate + Succinic semialdehyde | cytosol | 4.1.2.52 | - | -

Subsystem: 4 hydroxyphenylacetate catabolism